Vibrio-natriegens-ATCC_14048-M9 (27410/27410-group-assigment-12): Amino acids and related molecules
Organism: Vibrio natriegens NBRC 15636 = ATCC 14048 = DSM 759
10 reactions and 4 genes.
The model file names no subsystems; reactions are grouped by the subsystem or pathway that their identifiers have in BiGG, VMH, KEGG or MetaCyc, so a group may be only a fragment of its pathway.

reaction | equation | compartment | EC | gene rule | PMID
ARGN_1: Arginase | L-Arginine + H2O => Urea + L Ornithine | cytosol | 3.5.3.1 | WP_020333159.1 | -
OCBT_1: Ornithine carbamoyltransferase | Carbamoyl phosphate + L Ornithine <=> L-Citrulline + H+ + Phosphate | cytosol | 2.1.3.3 | - | -
GGTAe2: Gamma glutamyltransferase | Reduced glutathione + H2O <=> Cys-Gly + L-Glutamate | extracellular space | 3.4.19, 3.4.19.13 | WP_020333391.1 | -
SALADC2: Sulfinoalanine decarboxylase | L-Cysteate => CO2 + Taurine | cytosol | 4.1.1.15, 4.1.1.29 | - | -
SHSL3: O succinylhomoserine lyase  methanethiol | O-Succinyl-L-homoserine + Methanethiol => H+ + L-Methionine + Succinate | cytosol | 4.2.99.9 | - | -
METSR_R2: L methionine R oxide  H2O2 | Hydrogen peroxide + L-Methionine => H2O + L methionine R oxide | cytosol | - | WP_020334347.1 | -
METSR_R1: L methionine R oxide reductase  trdrd | Reduced thioredoxin + L methionine R oxide => H2O + L-Methionine + Oxidized thioredoxin | cytosol | - | WP_020334347.1 | -
METSR_S2: L methionine S oxide reductase  H2O2 | Hydrogen peroxide + L-Methionine => H2O + L Methionine S oxide | cytosol | - | WP_020334347.1 | -
METSR_S1: L methionine S oxide reductase  trdrd | Reduced thioredoxin + L Methionine S oxide => H2O + L-Methionine + Oxidized thioredoxin | cytosol | 1.8.4.13, 1.8.4.14 | WP_020334347.1 | -
TRPAS1: Tryptophanase  L cysteine | L-Cysteine + H2O => H+ + Hydrogen sulfide + Ammonium + Pyruvate | cytosol | 4.4.1.1, 4.4.1.28, 4.4.1.8 | WP_020334539.1 | -